Organism: Marinococcus luteus. Proteins placed by automatic annotation (unreviewed entries).

Member: glycerol-3-phosphate dehydrogenase [NAD(P)(+)] (EC 1.1.1.94); glycerol-3-phosphate dehydrogenase (NAD(+)) (EC 1.1.1.8). Genes: gpsA (SAMN05421781_0710, A0A1H2RDY6)
  sn-glycerol 3-phosphate + NAD(+) = dihydroxyacetone phosphate + NADH + H(+) [RHEA:11092]
  sn-glycerol 3-phosphate + NADP(+) = dihydroxyacetone phosphate + NADPH + H(+) [RHEA:11096]
Member: heptaprenylglyceryl phosphate synthase (EC 2.5.1.n9). Genes: pcrB (SAMN05421781_2576, A0A1H2X006)
  sn-glycerol 1-phosphate + all-trans-heptaprenyl diphosphate = 3-heptaprenyl-sn-glycero-1-phosphate + diphosphate [RHEA:33495]

Pathway: glycerophospholipid metabolism (membrane lipid metabolism) in Marinococcus luteus.
